Organism: Caminibacter mediatlanticus TB-2, genome GCF_005843985.1 (Campylobacterota); 9 of 9 orthologous groups of one pathway present.

- LpxA, Acyl-[acyl carrier protein]--UDP-N-acetylglucosamine O-acyltransferase (COG1043; EC 2.3.1.129): FE773_RS01080 (WP_007474557.1, 252 aa)
  a (3R)-hydroxyacyl-[ACP] + UDP-N-acetyl-alpha-D-glucosamine = a UDP-3-O-[(3R)-3-hydroxyacyl]-N-acetyl-alpha-D-glucosamine + holo-[ACP]
- LpxC, UDP-3-O-acyl-N-acetylglucosamine deacetylase (COG0774; EC 3.5.1.108): FE773_RS08665 (WP_138323832.1, 292 aa)
  a UDP-3-O-[(3R)-3-hydroxyacyl]-N-acetyl-alpha-D-glucosamine + H2O = a UDP-3-O-[(3R)-3-hydroxyacyl]-alpha-D-glucosamine + acetate
- LpxD, UDP-3-O-[3-hydroxymyristoyl] glucosamine N-acyltransferase (COG1044; EC 2.3.1.191): FE773_RS06860 (WP_138323591.1, 327 aa)
  a UDP-3-O-[(3R)-3-hydroxyacyl]-alpha-D-glucosamine + a (3R)-hydroxyacyl-[ACP] = a UDP-2-N,3-O-bis[(3R)-3-hydroxyacyl]-alpha-D-glucosamine + holo-[ACP] + H(+)
- LpxB, Lipid A disaccharide synthetase (COG0763; EC 2.4.1.182): FE773_RS04405 (WP_138323231.1, 342 aa)
  a lipid X + a UDP-2-N,3-O-bis[(3R)-3-hydroxyacyl]-alpha-D-glucosamine = a lipid A disaccharide + UDP + H(+)
- LpxK, Tetraacyldisaccharide-1-P 4'-kinase (Lipid A 4'-kinase) (COG1663; EC 2.7.1.130): FE773_RS03625 (WP_007473891.1, 296 aa)
  a lipid A disaccharide + ATP = a lipid IVA + ADP + H(+)
- KdsA, 3-deoxy-D-manno-octulosonic acid (KDO) 8-phosphate synthase (COG2877; EC 2.5.1.55): FE773_RS01175 (WP_138322820.1, 264 aa)
  D-arabinose 5-phosphate + phosphoenolpyruvate + H2O = 3-deoxy-alpha-D-manno-2-octulosonate-8-phosphate + phosphate
- KdsB, CMP-2-keto-3-deoxyoctulosonic acid synthetase (COG1212; EC 2.7.7.38): FE773_RS05215 (WP_138323339.1, 239 aa)
  3-deoxy-alpha-D-manno-oct-2-ulosonate + CTP = CMP-3-deoxy-beta-D-manno-octulosonate + diphosphate
- KdtA, 3-deoxy-D-manno-octulosonic-acid transferase (COG1519; EC 2.4.99.12;EC 2.4.99.13): FE773_RS02760 (WP_175403738.1, 381 aa)
  a lipid IVA + CMP-3-deoxy-beta-D-manno-octulosonate = an alpha-Kdo-(2->6)-lipid IVA + CMP + H(+); an alpha-Kdo-(2->6)-lipid IVA + CMP-3-deoxy-beta-D-manno-octulosonate = an alpha-Kdo-(2->4)-alpha-Kdo-(2->6)-lipid IVA + CMP + H(+)
- LpxP, Palmitoleoyl-ACP: Kdo2-lipid-IV acyltransferase (COG1560; EC 2.3.1.242): FE773_RS01495 (WP_138322870.1, 272 aa)
  (9Z)-hexadecenoyl-[ACP] + alpha-Kdo-(2->4)-alpha-Kdo-(2->6)-lipid IVA (E. coli) = (9Z)-hexadecenoyl-(Kdo)2-lipid IVA (E. coli) + holo-[ACP]

Pathway or system: Lipid A biosynthesis.
